# Galactose metabolism - Francisella cf. novicida Fx1
KEGG pathway fcf00052
Organism: Francisella cf. novicida Fx1 (Prokaryotes > Bacteria > other Gammaproteobacteria > Francisella)
Projected from a reference pathway through KEGG orthologs, so not all of it need apply to this organism.
Class: Metabolism > Carbohydrate metabolism

[Galactose degradation, Leloir pathway, galactose => alpha-D-glucose-1P (module M00632, complete in this genome)]
Step 1: D-Galactose <=> alpha-D-Galactose (R10619, EC 5.1.3.3). Catalysed by aldose 1-epimerase: FNFX1_1173.
Step 2: alpha-D-Galactose => alpha-D-Galactose 1-phosphate. ATP + alpha-D-Galactose <=> ADP + alpha-D-Galactose 1-phosphate (R01092, EC 2.7.1.6). Catalysed by galactokinase: FNFX1_0692.
Step 3: alpha-D-Galactose 1-phosphate + UDP-glucose <=> UDP-alpha-D-galactose + D-Glucose 1-phosphate. UDP-glucose + alpha-D-Galactose 1-phosphate <=> D-Glucose 1-phosphate + UDP-alpha-D-galactose (R00955, EC 2.7.7.12). Catalysed by UDPglucose--hexose-1-phosphate uridylyltransferase: FNFX1_0693.
Step 4: UDP-alpha-D-galactose <=> UDP-glucose. UDP-glucose <=> UDP-alpha-D-galactose (R00291, EC 5.1.3.2). Catalysed by UDP-glucose 4-epimerase: FNFX1_1264.

[Further reactions]
  alpha-D-Glucose <=> alpha-D-Glucose 6-phosphate. ATP + alpha-D-Glucose <=> ADP + alpha-D-Glucose 6-phosphate (R01786, EC 2.7.1.2). Catalysed by glucokinase: FNFX1_0450; glucokinase: FNFX1_0819, FNFX1_0609, FNFX1_0610.
  Galactan => D-Galactose. Galactan + H2O <=> D-Galactose + Galactan (R01105, EC 3.2.1.23). Catalysed by beta-galactosidase: FNFX1_0516.
  Sucrose => D-Glucose + D-Fructose. Sucrose + H2O <=> D-Fructose + D-Glucose (R00801, EC 3.2.1.20, 3.2.1.26). Catalysed by alpha-glucosidase: FNFX1_0905; beta-fructofuranosidase: FNFX1_0048.
  Raffinose => Melibiose. Raffinose + H2O <=> Melibiose + D-Fructose (R02410, EC 3.2.1.26). Catalysed by beta-fructofuranosidase: FNFX1_0048.
  Stachyose => D-Gal alpha 1->6D-Gal alpha 1->6D-Glucose. Stachyose + H2O <=> D-Gal alpha 1->6D-Gal alpha 1->6D-Glucose + D-Fructose (R03635, EC 3.2.1.26). Catalysed by beta-fructofuranosidase: FNFX1_0048.
  D-Glucose 1-phosphate <=> UDP-glucose. UTP + D-Glucose 1-phosphate <=> Diphosphate + UDP-glucose (R00289, EC 2.7.7.9). Catalysed by UTP--glucose-1-phosphate uridylyltransferase: FNFX1_0731.
  D-Glucose 1-phosphate <=> alpha-D-Glucose 6-phosphate (R00959, EC 5.4.2.2). Catalysed by phosphoglucomutase: FNFX1_0501.

[Modules complete in this genome]
  Galactose degradation, Leloir pathway, galactose => alpha-D-glucose-1P (M00632)
  UDP-Gal biosynthesis, Gal => UDP-Gal (M00554)
